EMBL GEMs Haematobacter massiliensis CCUG 47968: Pyrimidine metabolism
Organism: Haematobacter massiliensis CCUG 47968
5 reactions and 4 genes.
The model file names no subsystems; reactions are grouped by the subsystem or pathway that their identifiers have in BiGG, VMH, KEGG or MetaCyc, so a group may be only a fragment of its pathway.

reaction | equation | compartment | EC | gene rule | PMID
DCMP deaminase | DCMP + H+ + H2O <=> DUMP + Ammonium | cytosol | 3.5.4.12 | WP_084684062.1 | -
Thymidylate synthase (FAD dependent) | DUMP + H+ + 5,10-Methylenetetrahydrofolate + Nicotinamide adenine dinucleotide phosphate - reduced => DTMP + Nicotinamide adenine dinucleotide phosphate + 5,6,7,8-Tetrahydrofolate | cytosol | 2.1.1.148 | WP_035706457.1 | -
ITP:cytidine 5'-phosphotransferase | Cytidine + ITP => CMP + H+ + IDP | cytosol | 2.7.1.48 | HmaOT1_RS17025 [WP_035711032_1] | -
Nucleoside-triphosphatase (UTP) | H2O + UTP => H+ + Phosphate + UDP | cytosol | 3.6.1.5 | WP_051911023.1 | -
Uridine kinase (ITP:Uridine) | ITP + Uridine => H+ + IDP + UMP | cytosol | 2.7.1.48 | HmaOT1_RS17025 [WP_035711032_1] | -